A KEGG organism pathway
Organism: Plasmodium berghei (Eukaryotes > Protists > Alveolates > Apicomplexans)
The steps and any description are KEGG's general ones. This genome's genes are matched to them by orthology.

## Reactions
  D-Ribose 5-phosphate + D-Glyceraldehyde 3-phosphate + L-Glutamine => Pyridoxal phosphate. D-Ribose 5-phosphate + D-Glyceraldehyde 3-phosphate + L-Glutamine <=> Pyridoxal phosphate + L-Glutamate + 3 H2O + Orthophosphate (R10089, EC 4.3.3.6). Catalysed by pyridoxal 5'-phosphate synthase pdxS subunit: PBANKA_1120200 (55150566); pyridoxal 5'-phosphate synthase pdxT subunit: PBANKA_0931800 (55149773).
  Pyridoxal => Pyridoxal phosphate. ATP + Pyridoxal <=> ADP + Pyridoxal phosphate (R00174, EC 2.7.1.35). Catalysed by pyridoxine kinase: PBANKA_1230800 (55151159).
  Pyridoxine => Pyridoxine phosphate. ATP + Pyridoxine <=> ADP + Pyridoxine phosphate (R01909, EC 2.7.1.35). Catalysed by pyridoxine kinase: PBANKA_1230800.
  Pyridoxamine => Pyridoxamine phosphate. ATP + Pyridoxamine <=> ADP + Pyridoxamine phosphate (R02493, EC 2.7.1.35). Catalysed by pyridoxine kinase: PBANKA_1230800.

The pathway described above: Vitamin B6 metabolism - Plasmodium berghei
KEGG pathway pbe00750
Class: Metabolism > Metabolism of cofactors and vitamins

## Modules complete in this genome
  Pyridoxal phosphate biosynthesis, R5P + glyceraldehyde-3P + glutamine => pyridoxal-P (M00916)
